Regulon: Eucgr.F01607 targets (part 3 of 3)
Species: Eucalyptus grandis
Database: PlantRegMap
Method: promoter scan with the factor's binding motif, no further support

Genes with the motif in their promoter, continued:
Eucgr.H03477, Eucgr.H03481, Eucgr.H03520, Eucgr.H03522, Eucgr.H03549, Eucgr.H03552, Eucgr.H03553, Eucgr.H03560, Eucgr.H03572, Eucgr.H03637, Eucgr.H03640, Eucgr.H03641, Eucgr.H03651, Eucgr.H03695, Eucgr.H03698, Eucgr.H03747, Eucgr.H03758, Eucgr.H03763, Eucgr.H03764, Eucgr.H03766, Eucgr.H03772, Eucgr.H03856, Eucgr.H03858, Eucgr.H03862, Eucgr.H03875,
Eucgr.H03877, Eucgr.H03879, Eucgr.H03880, Eucgr.H03881, Eucgr.H03883, Eucgr.H03898, Eucgr.H03902, Eucgr.H03914, Eucgr.H03925, Eucgr.H03927, Eucgr.H03934, Eucgr.H03936, Eucgr.H03942, Eucgr.H03957, Eucgr.H03960, Eucgr.H03962, Eucgr.H03991, Eucgr.H04008, Eucgr.H04030, Eucgr.H04033, Eucgr.H04037, Eucgr.H04041, Eucgr.H04045, Eucgr.H04046, Eucgr.H04049,
Eucgr.H04050, Eucgr.H04071, Eucgr.H04076, Eucgr.H04081, Eucgr.H04082, Eucgr.H04083, Eucgr.H04086, Eucgr.H04088, Eucgr.H04089, Eucgr.H04100, Eucgr.H04102, Eucgr.H04107, Eucgr.H04108, Eucgr.H04109, Eucgr.H04110, Eucgr.H04131, Eucgr.H04143, Eucgr.H04146, Eucgr.H04149, Eucgr.H04160, Eucgr.H04173, Eucgr.H04175, Eucgr.H04186, Eucgr.H04188, Eucgr.H04195,
Eucgr.H04196, Eucgr.H04212, Eucgr.H04213, Eucgr.H04216, Eucgr.H04217, Eucgr.H04243, Eucgr.H04252, Eucgr.H04253, Eucgr.H04307, Eucgr.H04320, Eucgr.H04349, Eucgr.H04350, Eucgr.H04368, Eucgr.H04380, Eucgr.H04386, Eucgr.H04389, Eucgr.H04416, Eucgr.H04421, Eucgr.H04431, Eucgr.H04432, Eucgr.H04444, Eucgr.H04445, Eucgr.H04448, Eucgr.H04469, Eucgr.H04472,
Eucgr.H04473, Eucgr.H04475, Eucgr.H04480, Eucgr.H04490, Eucgr.H04509, Eucgr.H04516, Eucgr.H04522, Eucgr.H04534, Eucgr.H04538, Eucgr.H04568, Eucgr.H04584, Eucgr.H04586, Eucgr.H04593, Eucgr.H04599, Eucgr.H04600, Eucgr.H04608, Eucgr.H04611, Eucgr.H04616, Eucgr.H04617, Eucgr.H04629, Eucgr.H04636, Eucgr.H04640, Eucgr.H04647, Eucgr.H04653, Eucgr.H04654,
Eucgr.H04659, Eucgr.H04660, Eucgr.H04661, Eucgr.H04666, Eucgr.H04667, Eucgr.H04672, Eucgr.H04675, Eucgr.H04676, Eucgr.H04680, Eucgr.H04696, Eucgr.H04698, Eucgr.H04708, Eucgr.H04712, Eucgr.H04719, Eucgr.H04722, Eucgr.H04723, Eucgr.H04724, Eucgr.H04725, Eucgr.H04728, Eucgr.H04733, Eucgr.H04746, Eucgr.H04748, Eucgr.H04752, Eucgr.H04766, Eucgr.H04768,
Eucgr.H04779, Eucgr.H04780, Eucgr.H04794, Eucgr.H04798, Eucgr.H04799, Eucgr.H04806, Eucgr.H04812, Eucgr.H04815, Eucgr.H04829, Eucgr.H04840, Eucgr.H04858, Eucgr.H04867, Eucgr.H04880, Eucgr.H04888, Eucgr.H04894, Eucgr.H04899, Eucgr.H04905, Eucgr.H04906, Eucgr.H04909, Eucgr.H04910, Eucgr.H04911, Eucgr.H04925, Eucgr.H04944, Eucgr.H04945, Eucgr.H04960,
Eucgr.H04961, Eucgr.H04989, Eucgr.H05004, Eucgr.H05005, Eucgr.H05007, Eucgr.H05009, Eucgr.H05015, Eucgr.H05037, Eucgr.H05051, Eucgr.H05069, Eucgr.H05079, Eucgr.H05101, Eucgr.H05108, Eucgr.H05110, Eucgr.H05116, Eucgr.H05146, Eucgr.I00022, Eucgr.I00024, Eucgr.I00037, Eucgr.I00040, Eucgr.I00051, Eucgr.I00054, Eucgr.I00057, Eucgr.I00068, Eucgr.I00079,
Eucgr.I00093, Eucgr.I00106, Eucgr.I00130, Eucgr.I00150, Eucgr.I00158, Eucgr.I00176, Eucgr.I00199, Eucgr.I00201, Eucgr.I00202, Eucgr.I00208, Eucgr.I00209, Eucgr.I00214, Eucgr.I00217, Eucgr.I00218, Eucgr.I00225, Eucgr.I00232, Eucgr.I00271, Eucgr.I00274, Eucgr.I00275, Eucgr.I00278, Eucgr.I00286, Eucgr.I00303, Eucgr.I00312, Eucgr.I00322, Eucgr.I00325,
Eucgr.I00327, Eucgr.I00345, Eucgr.I00349, Eucgr.I00355, Eucgr.I00361, Eucgr.I00375, Eucgr.I00379, Eucgr.I00385, Eucgr.I00386, Eucgr.I00394, Eucgr.I00415, Eucgr.I00429, Eucgr.I00430, Eucgr.I00441, Eucgr.I00444, Eucgr.I00447, Eucgr.I00451, Eucgr.I00452, Eucgr.I00512, Eucgr.I00521, Eucgr.I00526, Eucgr.I00536, Eucgr.I00544, Eucgr.I00553, Eucgr.I00558,
Eucgr.I00569, Eucgr.I00571, Eucgr.I00572, Eucgr.I00573, Eucgr.I00578, Eucgr.I00584, Eucgr.I00588, Eucgr.I00591, Eucgr.I00594, Eucgr.I00601, Eucgr.I00604, Eucgr.I00605, Eucgr.I00610, Eucgr.I00624, Eucgr.I00677, Eucgr.I00679, Eucgr.I00721, Eucgr.I00741, Eucgr.I00759, Eucgr.I00761, Eucgr.I00782, Eucgr.I00787, Eucgr.I00807, Eucgr.I00880, Eucgr.I00891,
Eucgr.I00921, Eucgr.I00924, Eucgr.I00927, Eucgr.I00929, Eucgr.I00930, Eucgr.I00931, Eucgr.I00932, Eucgr.I00937, Eucgr.I00974, Eucgr.I00975, Eucgr.I00989, Eucgr.I01015, Eucgr.I01020, Eucgr.I01022, Eucgr.I01030, Eucgr.I01048, Eucgr.I01065, Eucgr.I01073, Eucgr.I01078, Eucgr.I01084, Eucgr.I01088, Eucgr.I01100, Eucgr.I01102, Eucgr.I01119, Eucgr.I01128,
Eucgr.I01129, Eucgr.I01130, Eucgr.I01146, Eucgr.I01155, Eucgr.I01159, Eucgr.I01160, Eucgr.I01161, Eucgr.I01162, Eucgr.I01169, Eucgr.I01178, Eucgr.I01182, Eucgr.I01201, Eucgr.I01209, Eucgr.I01219, Eucgr.I01229, Eucgr.I01233, Eucgr.I01241, Eucgr.I01250, Eucgr.I01262, Eucgr.I01271, Eucgr.I01277, Eucgr.I01279, Eucgr.I01282, Eucgr.I01289, Eucgr.I01355,
Eucgr.I01362, Eucgr.I01380, Eucgr.I01383, Eucgr.I01390, Eucgr.I01391, Eucgr.I01395, Eucgr.I01408, Eucgr.I01416, Eucgr.I01428, Eucgr.I01429, Eucgr.I01451, Eucgr.I01461, Eucgr.I01468, Eucgr.I01475, Eucgr.I01478, Eucgr.I01515, Eucgr.I01523, Eucgr.I01526, Eucgr.I01542, Eucgr.I01543, Eucgr.I01544, Eucgr.I01547, Eucgr.I01562, Eucgr.I01574, Eucgr.I01575,
Eucgr.I01593, Eucgr.I01604, Eucgr.I01613, Eucgr.I01624, Eucgr.I01628, Eucgr.I01633, Eucgr.I01645, Eucgr.I01648, Eucgr.I01649, Eucgr.I01650, Eucgr.I01653, Eucgr.I01665, Eucgr.I01670, Eucgr.I01694, Eucgr.I01696, Eucgr.I01697, Eucgr.I01706, Eucgr.I01708, Eucgr.I01716, Eucgr.I01725, Eucgr.I01726, Eucgr.I01730, Eucgr.I01731, Eucgr.I01751, Eucgr.I01765,
Eucgr.I01766, Eucgr.I01776, Eucgr.I01783, Eucgr.I01789, Eucgr.I01792, Eucgr.I01808, Eucgr.I01812, Eucgr.I01814, Eucgr.I01828, Eucgr.I01831, Eucgr.I01832, Eucgr.I01891, Eucgr.I01908, Eucgr.I01920, Eucgr.I01931, Eucgr.I01932, Eucgr.I01937, Eucgr.I01943, Eucgr.I01955, Eucgr.I01959, Eucgr.I01968, Eucgr.I01994, Eucgr.I01995, Eucgr.I01996, Eucgr.I02002,
Eucgr.I02004, Eucgr.I02025, Eucgr.I02064, Eucgr.I02065, Eucgr.I02080, Eucgr.I02081, Eucgr.I02082, Eucgr.I02088, Eucgr.I02089, Eucgr.I02094, Eucgr.I02096, Eucgr.I02097, Eucgr.I02114, Eucgr.I02115, Eucgr.I02116, Eucgr.I02135, Eucgr.I02165, Eucgr.I02168, Eucgr.I02169, Eucgr.I02173, Eucgr.I02174, Eucgr.I02186, Eucgr.I02194, Eucgr.I02195, Eucgr.I02200,
Eucgr.I02205, Eucgr.I02206, Eucgr.I02211, Eucgr.I02226, Eucgr.I02228, Eucgr.I02230, Eucgr.I02231, Eucgr.I02243, Eucgr.I02260, Eucgr.I02272, Eucgr.I02279, Eucgr.I02282, Eucgr.I02284, Eucgr.I02295, Eucgr.I02300, Eucgr.I02303, Eucgr.I02306, Eucgr.I02307, Eucgr.I02313, Eucgr.I02336, Eucgr.I02337, Eucgr.I02342, Eucgr.I02344, Eucgr.I02352, Eucgr.I02358,
Eucgr.I02360, Eucgr.I02362, Eucgr.I02367, Eucgr.I02379, Eucgr.I02380, Eucgr.I02389, Eucgr.I02390, Eucgr.I02404, Eucgr.I02415, Eucgr.I02432, Eucgr.I02436, Eucgr.I02439, Eucgr.I02445, Eucgr.I02446, Eucgr.I02448, Eucgr.I02457, Eucgr.I02458, Eucgr.I02459, Eucgr.I02468, Eucgr.I02472, Eucgr.I02476, Eucgr.I02492, Eucgr.I02493, Eucgr.I02507, Eucgr.I02512,
Eucgr.I02583, Eucgr.I02586, Eucgr.I02610, Eucgr.I02622, Eucgr.I02632, Eucgr.I02647, Eucgr.I02657, Eucgr.I02659, Eucgr.I02670, Eucgr.I02672, Eucgr.I02675, Eucgr.I02678, Eucgr.I02693, Eucgr.I02695, Eucgr.I02701, Eucgr.I02702, Eucgr.I02713, Eucgr.I02714, Eucgr.I02717, Eucgr.I02730, Eucgr.I02732, Eucgr.I02740, Eucgr.I02760, Eucgr.I02764, Eucgr.I02770,
Eucgr.I02771, Eucgr.I02774, Eucgr.I02775, Eucgr.I02789, Eucgr.I02792, Eucgr.I02793, Eucgr.I02799, Eucgr.I02801, Eucgr.I02805, Eucgr.J00011, Eucgr.J00013, Eucgr.J00034, Eucgr.J00069, Eucgr.J00094, Eucgr.J00099, Eucgr.J00104, Eucgr.J00105, Eucgr.J00109, Eucgr.J00122, Eucgr.J00124, Eucgr.J00125, Eucgr.J00134, Eucgr.J00158, Eucgr.J00163, Eucgr.J00169,
Eucgr.J00176, Eucgr.J00180, Eucgr.J00188, Eucgr.J00189, Eucgr.J00193, Eucgr.J00197, Eucgr.J00206, Eucgr.J00210, Eucgr.J00211, Eucgr.J00215, Eucgr.J00216, Eucgr.J00228, Eucgr.J00230, Eucgr.J00240, Eucgr.J00248, Eucgr.J00268, Eucgr.J00281, Eucgr.J00282, Eucgr.J00297, Eucgr.J00305, Eucgr.J00315, Eucgr.J00322, Eucgr.J00325, Eucgr.J00326, Eucgr.J00328,
Eucgr.J00338, Eucgr.J00346, Eucgr.J00381, Eucgr.J00384, Eucgr.J00386, Eucgr.J00411, Eucgr.J00414, Eucgr.J00417, Eucgr.J00422, Eucgr.J00424, Eucgr.J00429, Eucgr.J00436, Eucgr.J00449, Eucgr.J00450, Eucgr.J00454, Eucgr.J00460, Eucgr.J00486, Eucgr.J00499, Eucgr.J00502, Eucgr.J00526, Eucgr.J00535, Eucgr.J00539, Eucgr.J00543, Eucgr.J00556, Eucgr.J00558,
Eucgr.J00577, Eucgr.J00610, Eucgr.J00614, Eucgr.J00615, Eucgr.J00631, Eucgr.J00637, Eucgr.J00651, Eucgr.J00652, Eucgr.J00657, Eucgr.J00663, Eucgr.J00670, Eucgr.J00671, Eucgr.J00673, Eucgr.J00680, Eucgr.J00686, Eucgr.J00689, Eucgr.J00693, Eucgr.J00695, Eucgr.J00715, Eucgr.J00717, Eucgr.J00726, Eucgr.J00728, Eucgr.J00732, Eucgr.J00734, Eucgr.J00737,
Eucgr.J00747, Eucgr.J00767, Eucgr.J00769, Eucgr.J00777, Eucgr.J00780, Eucgr.J00782, Eucgr.J00794, Eucgr.J00798, Eucgr.J00809, Eucgr.J00814, Eucgr.J00822, Eucgr.J00827, Eucgr.J00836, Eucgr.J00838, Eucgr.J00858, Eucgr.J00859, Eucgr.J00863, Eucgr.J00876, Eucgr.J00877, Eucgr.J00881, Eucgr.J00883, Eucgr.J00888, Eucgr.J00902, Eucgr.J00903, Eucgr.J00905,
Eucgr.J00908, Eucgr.J00921, Eucgr.J00924, Eucgr.J00934, Eucgr.J00944, Eucgr.J00945, Eucgr.J00958, Eucgr.J00960, Eucgr.J00964, Eucgr.J00973, Eucgr.J00986, Eucgr.J00989, Eucgr.J00992, Eucgr.J00993, Eucgr.J01002, Eucgr.J01011, Eucgr.J01030, Eucgr.J01034, Eucgr.J01041, Eucgr.J01063, Eucgr.J01066, Eucgr.J01067, Eucgr.J01076, Eucgr.J01118, Eucgr.J01121,
Eucgr.J01125, Eucgr.J01130, Eucgr.J01140, Eucgr.J01148, Eucgr.J01156, Eucgr.J01157, Eucgr.J01168, Eucgr.J01170, Eucgr.J01173, Eucgr.J01178, Eucgr.J01182, Eucgr.J01185, Eucgr.J01206, Eucgr.J01209, Eucgr.J01223, Eucgr.J01244, Eucgr.J01252, Eucgr.J01261, Eucgr.J01262, Eucgr.J01273, Eucgr.J01277, Eucgr.J01278, Eucgr.J01293, Eucgr.J01308, Eucgr.J01320,
Eucgr.J01324, Eucgr.J01337, Eucgr.J01368, Eucgr.J01374, Eucgr.J01375, Eucgr.J01378, Eucgr.J01410, Eucgr.J01448, Eucgr.J01460, Eucgr.J01466, Eucgr.J01469, Eucgr.J01476, Eucgr.J01485, Eucgr.J01514, Eucgr.J01547, Eucgr.J01564, Eucgr.J01568, Eucgr.J01570, Eucgr.J01575, Eucgr.J01577, Eucgr.J01579, Eucgr.J01621, Eucgr.J01624, Eucgr.J01641, Eucgr.J01642,
Eucgr.J01643, Eucgr.J01676, Eucgr.J01720, Eucgr.J01723, Eucgr.J01726, Eucgr.J01727, Eucgr.J01742, Eucgr.J01746, Eucgr.J01747, Eucgr.J01766, Eucgr.J01775, Eucgr.J01778, Eucgr.J01781, Eucgr.J01789, Eucgr.J01792, Eucgr.J01799, Eucgr.J01800, Eucgr.J01804, Eucgr.J01808, Eucgr.J01817, Eucgr.J01821, Eucgr.J01828, Eucgr.J01830, Eucgr.J01832, Eucgr.J01838,
Eucgr.J01844, Eucgr.J01846, Eucgr.J01848, Eucgr.J01849, Eucgr.J01851, Eucgr.J01854, Eucgr.J01877, Eucgr.J01882, Eucgr.J01893, Eucgr.J01897, Eucgr.J01905, Eucgr.J01908, Eucgr.J01909, Eucgr.J01914, Eucgr.J01918, Eucgr.J01936, Eucgr.J01942, Eucgr.J01943, Eucgr.J01945, Eucgr.J01946, Eucgr.J01996, Eucgr.J02007, Eucgr.J02036, Eucgr.J02042, Eucgr.J02061,
Eucgr.J02064, Eucgr.J02131, Eucgr.J02133, Eucgr.J02137, Eucgr.J02152, Eucgr.J02156, Eucgr.J02160, Eucgr.J02163, Eucgr.J02166, Eucgr.J02169, Eucgr.J02173, Eucgr.J02174, Eucgr.J02179, Eucgr.J02181, Eucgr.J02184, Eucgr.J02193, Eucgr.J02219, Eucgr.J02224, Eucgr.J02230, Eucgr.J02250, Eucgr.J02253, Eucgr.J02276, Eucgr.J02281, Eucgr.J02285, Eucgr.J02293,
Eucgr.J02294, Eucgr.J02331, Eucgr.J02335, Eucgr.J02377, Eucgr.J02382, Eucgr.J02391, Eucgr.J02392, Eucgr.J02394, Eucgr.J02407, Eucgr.J02425, Eucgr.J02441, Eucgr.J02442, Eucgr.J02443, Eucgr.J02448, Eucgr.J02449, Eucgr.J02455, Eucgr.J02467, Eucgr.J02471, Eucgr.J02473, Eucgr.J02482, Eucgr.J02522, Eucgr.J02524, Eucgr.J02525, Eucgr.J02545, Eucgr.J02563,
Eucgr.J02570, Eucgr.J02583, Eucgr.J02589, Eucgr.J02590, Eucgr.J02598, Eucgr.J02602, Eucgr.J02604, Eucgr.J02606, Eucgr.J02609, Eucgr.J02612, Eucgr.J02613, Eucgr.J02634, Eucgr.J02662, Eucgr.J02675, Eucgr.J02689, Eucgr.J02702, Eucgr.J02757, Eucgr.J02803, Eucgr.J02808, Eucgr.J02821, Eucgr.J02850, Eucgr.J02878, Eucgr.J02879, Eucgr.J02888, Eucgr.J02891,
Eucgr.J02895, Eucgr.J02897, Eucgr.J02905, Eucgr.J02936, Eucgr.J02937, Eucgr.J02950, Eucgr.J02968, Eucgr.J02975, Eucgr.J02976, Eucgr.J02985, Eucgr.J03011, Eucgr.J03028, Eucgr.J03035, Eucgr.J03040, Eucgr.J03048, Eucgr.J03058, Eucgr.J03067, Eucgr.J03080, Eucgr.J03081, Eucgr.J03082, Eucgr.J03097, Eucgr.J03100, Eucgr.J03118, Eucgr.J03141, Eucgr.J03170,
Eucgr.J03171, Eucgr.J03178, Eucgr.J03179, Eucgr.J03180, Eucgr.J03188, Eucgr.K00016, Eucgr.K00023, Eucgr.K00046, Eucgr.K00047, Eucgr.K00054, Eucgr.K00065, Eucgr.K00067, Eucgr.K00069, Eucgr.K00072, Eucgr.K00081, Eucgr.K00083, Eucgr.K00087, Eucgr.K00092, Eucgr.K00095, Eucgr.K00100, Eucgr.K00103, Eucgr.K00108, Eucgr.K00114, Eucgr.K00117, Eucgr.K00118,
Eucgr.K00127, Eucgr.K00136, Eucgr.K00166, Eucgr.K00168, Eucgr.K00169, Eucgr.K00175, Eucgr.K00176, Eucgr.K00180, Eucgr.K00183, Eucgr.K00223, Eucgr.K00227, Eucgr.K00230, Eucgr.K00243, Eucgr.K00248, Eucgr.K00255, Eucgr.K00263, Eucgr.K00287, Eucgr.K00292, Eucgr.K00301, Eucgr.K00315, Eucgr.K00324, Eucgr.K00335, Eucgr.K00382, Eucgr.K00384, Eucgr.K00390,
Eucgr.K00399, Eucgr.K00402, Eucgr.K00412, Eucgr.K00415, Eucgr.K00453, Eucgr.K00454, Eucgr.K00455, Eucgr.K00457, Eucgr.K00480, Eucgr.K00501, Eucgr.K00540, Eucgr.K00546, Eucgr.K00547, Eucgr.K00550, Eucgr.K00558, Eucgr.K00574, Eucgr.K00590, Eucgr.K00594, Eucgr.K00595, Eucgr.K00649, Eucgr.K00664, Eucgr.K00687, Eucgr.K00700, Eucgr.K00713, Eucgr.K00725,
Eucgr.K00726, Eucgr.K00734, Eucgr.K00737, Eucgr.K00746, Eucgr.K00747, Eucgr.K00749, Eucgr.K00750, Eucgr.K00757, Eucgr.K00758, Eucgr.K00786, Eucgr.K00799, Eucgr.K00811, Eucgr.K00822, Eucgr.K00844, Eucgr.K00865, Eucgr.K00871, Eucgr.K00875, Eucgr.K00877, Eucgr.K00879, Eucgr.K00880, Eucgr.K00882, Eucgr.K00895, Eucgr.K00899, Eucgr.K00910, Eucgr.K00911,
Eucgr.K00928, Eucgr.K00930, Eucgr.K00932, Eucgr.K00933, Eucgr.K00934, Eucgr.K00939, Eucgr.K00945, Eucgr.K00947, Eucgr.K00981, Eucgr.K01008, Eucgr.K01027, Eucgr.K01028, Eucgr.K01029, Eucgr.K01044, Eucgr.K01046, Eucgr.K01047, Eucgr.K01049, Eucgr.K01050, Eucgr.K01051, Eucgr.K01058, Eucgr.K01060, Eucgr.K01076, Eucgr.K01079, Eucgr.K01085, Eucgr.K01086,
Eucgr.K01087, Eucgr.K01090, Eucgr.K01105, Eucgr.K01130, Eucgr.K01164, Eucgr.K01172, Eucgr.K01212, Eucgr.K01215, Eucgr.K01224, Eucgr.K01225, Eucgr.K01237, Eucgr.K01247, Eucgr.K01257, Eucgr.K01259, Eucgr.K01262, Eucgr.K01267, Eucgr.K01270, Eucgr.K01272, Eucgr.K01290, Eucgr.K01299, Eucgr.K01300, Eucgr.K01320, Eucgr.K01351, Eucgr.K01353, Eucgr.K01358,
Eucgr.K01359, Eucgr.K01363, Eucgr.K01373, Eucgr.K01388, Eucgr.K01395, Eucgr.K01403, Eucgr.K01425, Eucgr.K01430, Eucgr.K01448, Eucgr.K01486, Eucgr.K01488, Eucgr.K01492, Eucgr.K01497, Eucgr.K01499, Eucgr.K01503, Eucgr.K01535, Eucgr.K01536, Eucgr.K01546, Eucgr.K01549, Eucgr.K01572, Eucgr.K01581, Eucgr.K01600, Eucgr.K01604, Eucgr.K01614, Eucgr.K01615,
Eucgr.K01624, Eucgr.K01628, Eucgr.K01651, Eucgr.K01669, Eucgr.K01670, Eucgr.K01682, Eucgr.K01705, Eucgr.K01722, Eucgr.K01742, Eucgr.K01761, Eucgr.K01766, Eucgr.K01783, Eucgr.K01801, Eucgr.K01813, Eucgr.K01820, Eucgr.K01830, Eucgr.K01834, Eucgr.K01848, Eucgr.K01849, Eucgr.K01860, Eucgr.K01864, Eucgr.K01865, Eucgr.K01876, Eucgr.K01888, Eucgr.K01904,
Eucgr.K01905, Eucgr.K01906, Eucgr.K01914, Eucgr.K01922, Eucgr.K01946, Eucgr.K01948, Eucgr.K01952, Eucgr.K01954, Eucgr.K01957, Eucgr.K01960, Eucgr.K01961, Eucgr.K01964, Eucgr.K01971, Eucgr.K01975, Eucgr.K01979, Eucgr.K01980, Eucgr.K01988, Eucgr.K01994, Eucgr.K02006, Eucgr.K02018, Eucgr.K02028, Eucgr.K02030, Eucgr.K02032, Eucgr.K02056, Eucgr.K02090,
Eucgr.K02092, Eucgr.K02122, Eucgr.K02149, Eucgr.K02161, Eucgr.K02166, Eucgr.K02191, Eucgr.K02196, Eucgr.K02210, Eucgr.K02211, Eucgr.K02220, Eucgr.K02223, Eucgr.K02224, Eucgr.K02227, Eucgr.K02237, Eucgr.K02240, Eucgr.K02271, Eucgr.K02274, Eucgr.K02287, Eucgr.K02300, Eucgr.K02304, Eucgr.K02311, Eucgr.K02312, Eucgr.K02414, Eucgr.K02418, Eucgr.K02422,
Eucgr.K02438, Eucgr.K02444, Eucgr.K02467, Eucgr.K02481, Eucgr.K02508, Eucgr.K02534, Eucgr.K02538, Eucgr.K02544, Eucgr.K02550, Eucgr.K02566, Eucgr.K02567, Eucgr.K02613, Eucgr.K02618, Eucgr.K02669, Eucgr.K02683, Eucgr.K02700, Eucgr.K02707, Eucgr.K02714, Eucgr.K02720, Eucgr.K02724, Eucgr.K02727, Eucgr.K02733, Eucgr.K02734, Eucgr.K02743, Eucgr.K02754,
Eucgr.K02764, Eucgr.K02766, Eucgr.K02768, Eucgr.K02783, Eucgr.K02788, Eucgr.K02798, Eucgr.K02802, Eucgr.K02805, Eucgr.K02808, Eucgr.K02822, Eucgr.K02828, Eucgr.K02836, Eucgr.K02838, Eucgr.K02839, Eucgr.K02857, Eucgr.K02858, Eucgr.K02859, Eucgr.K02864, Eucgr.K02868, Eucgr.K02879, Eucgr.K02881, Eucgr.K02889, Eucgr.K02902, Eucgr.K02904, Eucgr.K02905,
Eucgr.K02914, Eucgr.K02925, Eucgr.K02926, Eucgr.K02927, Eucgr.K02946, Eucgr.K02947, Eucgr.K02951, Eucgr.K02953, Eucgr.K02960, Eucgr.K02962, Eucgr.K02967, Eucgr.K02973, Eucgr.K02975, Eucgr.K02981, Eucgr.K02983, Eucgr.K02986, Eucgr.K02987, Eucgr.K02989, Eucgr.K03012, Eucgr.K03042, Eucgr.K03051, Eucgr.K03059, Eucgr.K03096, Eucgr.K03104, Eucgr.K03106,
Eucgr.K03113, Eucgr.K03114, Eucgr.K03116, Eucgr.K03141, Eucgr.K03142, Eucgr.K03152, Eucgr.K03169, Eucgr.K03171, Eucgr.K03178, Eucgr.K03182, Eucgr.K03188, Eucgr.K03190, Eucgr.K03201, Eucgr.K03202, Eucgr.K03203, Eucgr.K03205, Eucgr.K03247, Eucgr.K03249, Eucgr.K03256, Eucgr.K03266, Eucgr.K03269, Eucgr.K03270, Eucgr.K03284, Eucgr.K03298, Eucgr.K03311,
Eucgr.K03314, Eucgr.K03317, Eucgr.K03320, Eucgr.K03325, Eucgr.K03331, Eucgr.K03342, Eucgr.K03366, Eucgr.K03370, Eucgr.K03371, Eucgr.K03375, Eucgr.K03376, Eucgr.K03408, Eucgr.K03412, Eucgr.K03428, Eucgr.K03440, Eucgr.K03444, Eucgr.K03454, Eucgr.K03458, Eucgr.K03464, Eucgr.K03465, Eucgr.K03474, Eucgr.K03485, Eucgr.K03490, Eucgr.K03496, Eucgr.K03502,
Eucgr.K03510, Eucgr.K03512, Eucgr.K03517, Eucgr.K03526, Eucgr.K03534, Eucgr.K03539, Eucgr.K03543, Eucgr.K03549, Eucgr.K03563, Eucgr.K03568, Eucgr.K03570, Eucgr.K03572, Eucgr.K03590, Eucgr.K03598, Eucgr.L00001, Eucgr.L00026, Eucgr.L00037, Eucgr.L00038, Eucgr.L00040, Eucgr.L00043, Eucgr.L00048, Eucgr.L00051, Eucgr.L00056, Eucgr.L00064, Eucgr.L00065,
Eucgr.L00152, Eucgr.L00173, Eucgr.L00174, Eucgr.L00182, Eucgr.L00194, Eucgr.L00195, Eucgr.L00211, Eucgr.L00218, Eucgr.L00233, Eucgr.L00234, Eucgr.L00235, Eucgr.L00253, Eucgr.L00261, Eucgr.L00263, Eucgr.L00270, Eucgr.L00286, Eucgr.L00304, Eucgr.L00310, Eucgr.L00323, Eucgr.L00325, Eucgr.L00341, Eucgr.L00398, Eucgr.L00411, Eucgr.L00459, Eucgr.L00470,
Eucgr.L00476, Eucgr.L00481, Eucgr.L00497, Eucgr.L00542, Eucgr.L00543, Eucgr.L00584, Eucgr.L00588, Eucgr.L00614, Eucgr.L00628, Eucgr.L00643, Eucgr.L00645, Eucgr.L00661, Eucgr.L00678, Eucgr.L00681, Eucgr.L00710, Eucgr.L00736, Eucgr.L00744, Eucgr.L00776, Eucgr.L00781, Eucgr.L00792, Eucgr.L00796, Eucgr.L00820, Eucgr.L00875, Eucgr.L00876, Eucgr.L00885,
Eucgr.L00886, Eucgr.L00901, Eucgr.L00910, Eucgr.L00923, Eucgr.L00935, Eucgr.L00960, Eucgr.L00994, Eucgr.L00998, Eucgr.L01008, Eucgr.L01019, Eucgr.L01053, Eucgr.L01062, Eucgr.L01065, Eucgr.L01068, Eucgr.L01074, Eucgr.L01088, Eucgr.L01089, Eucgr.L01093, Eucgr.L01095, Eucgr.L01103, Eucgr.L01145, Eucgr.L01155, Eucgr.L01181, Eucgr.L01185, Eucgr.L01204,
Eucgr.L01254, Eucgr.L01256, Eucgr.L01282, Eucgr.L01283, Eucgr.L01291, Eucgr.L01292, Eucgr.L01310, Eucgr.L01317, Eucgr.L01320, Eucgr.L01331, Eucgr.L01336, Eucgr.L01337, Eucgr.L01338, Eucgr.L01356, Eucgr.L01367, Eucgr.L01400, Eucgr.L01420, Eucgr.L01446, Eucgr.L01449, Eucgr.L01473, Eucgr.L01474, Eucgr.L01478, Eucgr.L01480, Eucgr.L01486, Eucgr.L01511,
Eucgr.L01527, Eucgr.L01537, Eucgr.L01573, Eucgr.L01641, Eucgr.L01673, Eucgr.L01715, Eucgr.L01729, Eucgr.L01751, Eucgr.L01763, Eucgr.L01770, Eucgr.L01776, Eucgr.L01778, Eucgr.L01795, Eucgr.L01809, Eucgr.L01821, Eucgr.L01842, Eucgr.L01844, Eucgr.L01879, Eucgr.L01896, Eucgr.L01906, Eucgr.L01927, Eucgr.L01940, Eucgr.L01947, Eucgr.L01971, Eucgr.L01987,
Eucgr.L01995, Eucgr.L02047, Eucgr.L02072, Eucgr.L02099, Eucgr.L02104, Eucgr.L02111, Eucgr.L02112, Eucgr.L02122, Eucgr.L02138, Eucgr.L02147, Eucgr.L02160, Eucgr.L02186, Eucgr.L02203, Eucgr.L02245, Eucgr.L02297, Eucgr.L02314, Eucgr.L02337, Eucgr.L02343, Eucgr.L02349, Eucgr.L02354, Eucgr.L02364, Eucgr.L02369, Eucgr.L02379, Eucgr.L02392, Eucgr.L02413,
Eucgr.L02424, Eucgr.L02437, Eucgr.L02439, Eucgr.L02441, Eucgr.L02507, Eucgr.L02508, Eucgr.L02509, Eucgr.L02510, Eucgr.L02517, Eucgr.L02525, Eucgr.L02593, Eucgr.L02613, Eucgr.L02619, Eucgr.L02629, Eucgr.L02648, Eucgr.L02656, Eucgr.L02666, Eucgr.L02668, Eucgr.L02671, Eucgr.L02678, Eucgr.L02689, Eucgr.L02703, Eucgr.L02704, Eucgr.L02714, Eucgr.L02717,
Eucgr.L02725, Eucgr.L02742, Eucgr.L02754, Eucgr.L02762, Eucgr.L02774, Eucgr.L02786, Eucgr.L02807, Eucgr.L02822, Eucgr.L02823, Eucgr.L02826, Eucgr.L02852, Eucgr.L02857, Eucgr.L02883, Eucgr.L02884, Eucgr.L02902, Eucgr.L02912, Eucgr.L02913, Eucgr.L02948, Eucgr.L02949, Eucgr.L02986, Eucgr.L02993, Eucgr.L02994, Eucgr.L02999, Eucgr.L03012, Eucgr.L03032,
Eucgr.L03043, Eucgr.L03055, Eucgr.L03057, Eucgr.L03117, Eucgr.L03139, Eucgr.L03165, Eucgr.L03170, Eucgr.L03182, Eucgr.L03186, Eucgr.L03206, Eucgr.L03207, Eucgr.L03240, Eucgr.L03242, Eucgr.L03259, Eucgr.L03266, Eucgr.L03268, Eucgr.L03286, Eucgr.L03290, Eucgr.L03318, Eucgr.L03336, Eucgr.L03342, Eucgr.L03350, Eucgr.L03351, Eucgr.L03369, Eucgr.L03383,
Eucgr.L03401, Eucgr.L03404, Eucgr.L03410, Eucgr.L03443, Eucgr.L03482, Eucgr.L03490, Eucgr.L03497, Eucgr.L03509, Eucgr.L03511, Eucgr.L03517, Eucgr.L03521, Eucgr.L03542, Eucgr.L03570, Eucgr.L03614, Eucgr.L03638, Eucgr.L03660, Eucgr.L03664, Eucgr.L03691, Eucgr.L03694, Eucgr.L03701, Eucgr.L03713
